Teichoic acid biosynthesis in Clostridium chauvoei JF4335

Class: Cell wall biogenesis. Proteins placed by automatic annotation (unreviewed entries).

Member: N-acetylglucosaminyldiphosphoundecaprenol N-acetyl-beta-D-mannosaminyltransferase (EC 2.4.1.187). Genes: CCH01_15340 (S6FMR9)
  UDP-N-acetyl-alpha-D-mannosamine + N-acetyl-alpha-D-glucosaminyl-di-trans,octa-cis-undecaprenyl diphosphate = N-acetyl-beta-D-mannosaminyl-(1->4)-N-acetyl-alpha-D-glucosaminyl di-trans,octa-cis-undecaprenyl diphosphate + UDP + H(+) [RHEA:16053]
